EMBL GEMs Hyunsoonleella jejuensis DSM 21035: Membrane Lipid Metabolism
Organism: Hyunsoonleella jejuensis DSM 21035
43 reactions and 19 genes.
The model file names no subsystems; reactions are grouped by the subsystem or pathway that their identifiers have in BiGG, VMH, KEGG or MetaCyc, so a group may be only a fragment of its pathway.

reaction | equation | compartment | EC | gene rule | PMID
ACACT5r: Acetyl-CoA C-acyltransferase (decanoyl-CoA) (r) | 3-Oxododecanoyl-CoA + CoA → Acetyl-CoA + Decanoyl-CoA (n-C10:0CoA) | cytosol | 2.3.1.9 | WP_092580040.1 | -
ACACT1r: Acetyl-CoA C-acetyltransferase | 2 Acetyl-CoA ⇌ Acetoacetyl-CoA + CoA | cytosol | 2.3.1.9 | WP_092577908.1 or WP_092580040.1 | -
HACD1: 3-hydroxyacyl-CoA dehydrogenase (acetoacetyl-CoA) | Acetoacetyl-CoA + H+ + NADH ⇌ (S)-3-Hydroxybutanoyl-CoA + NAD+ | cytosol | 1.1.1.35 | WP_092580003.1 | -
ECOAH1: 3-hydroxyacyl-CoA dehydratase (3-hydroxybutanoyl-CoA) | (S)-3-Hydroxybutanoyl-CoA ⇌ Crotonoyl-CoA + H2O | cytosol | 4.2.1.55 | WP_092574409.1 | -
ACOAD1f: Acyl-CoA dehydrogenase (butanoyl-CoA) | Butanoyl-CoA + FAD ⇌ Crotonoyl-CoA + FADH2 | cytosol | 1.3.99.3 | WP_092579246.1 | -
ACACT2r: Acetyl-CoA C-acyltransferase (butanoyl-CoA) (r) | Acetyl-CoA + Butanoyl-CoA ⇌ 3-Oxohexanoyl-CoA + CoA | cytosol | 2.3.1.9 | WP_092580040.1 | -
HACD2: 3-hydroxyacyl-CoA dehydrogenase (3-oxohexanoyl-CoA) | 3-Oxohexanoyl-CoA + H+ + NADH ⇌ (S)-3-Hydroxyhexanoyl-CoA + NAD+ | cytosol | 1.1.1.35 | WP_092580003.1 or WP_092580041.1 | -
ECOAH2: 3-hydroxyacyl-CoA dehydratase (3-hydroxyhexanoyl-CoA) | (S)-3-Hydroxyhexanoyl-CoA ⇌ H2O + Trans-Hex-2-enoyl-CoA | cytosol | 4.2.1.74 | WP_092574409.1 | -
ACOAD2f: Acyl-CoA dehydrogenase (hexanoyl-CoA) | FAD + Hexanoyl-CoA (n-C6:0CoA) ⇌ FADH2 + Trans-Hex-2-enoyl-CoA | cytosol | 1.3.99.3 | WP_092579246.1 | -
ACACT3r: Acetyl-CoA C-acyltransferase (hexanoyl-CoA) (r) | Acetyl-CoA + Hexanoyl-CoA (n-C6:0CoA) ⇌ 3-Oxooctanoyl-CoA + CoA | cytosol | 2.3.1.9 | WP_092580040.1 | -
HACD3: 3-hydroxyacyl-CoA dehydrogenase (3-oxooctanoyl-CoA) | 3-Oxooctanoyl-CoA + H+ + NADH ⇌ (S)-3-Hydroxyoctanoyl-CoA + NAD+ | cytosol | 1.1.1.35 | WP_092580003.1 or WP_092580041.1 | -
ECOAH3: 3-hydroxyacyl-CoA dehydratase (3-hydroxyoctanoyl-CoA) | (S)-3-Hydroxyoctanoyl-CoA ⇌ H2O + Trans-Oct-2-enoyl-CoA | cytosol | 4.2.1.74 | WP_092574409.1 | -
ACOAD3f: Acyl-CoA dehydrogenase (octanoyl-CoA) | FAD + Octanoyl-CoA (n-C8:0CoA) ⇌ FADH2 + Trans-Oct-2-enoyl-CoA | cytosol | 1.3.99.3 | WP_092579246.1 | -
ACACT4r: Acetyl-CoA C-acyltransferase (octanoyl-CoA) (r) | Acetyl-CoA + Octanoyl-CoA (n-C8:0CoA) ⇌ 3-Oxodecanoyl-CoA + CoA | cytosol | 2.3.1.9 | WP_092580040.1 | -
HACD4: 3-hydroxyacyl-CoA dehydrogenase (3-oxodecanoyl-CoA) | 3-Oxodecanoyl-CoA + H+ + NADH ⇌ (S)-3-Hydroxydecanoyl-CoA + NAD+ | cytosol | 1.1.1.35 | WP_092580003.1 or WP_092580041.1 | -
ECOAH4: 3-hydroxyacyl-CoA dehydratase (3-hydroxydecanoyl-CoA) | (S)-3-Hydroxydecanoyl-CoA ⇌ Trans-Dec-2-enoyl-CoA + H2O | cytosol | 4.2.1.74 | WP_092574409.1 | -
ACOAD4f: Acyl-CoA dehydrogenase (decanoyl-CoA) | Decanoyl-CoA (n-C10:0CoA) + FAD ⇌ Trans-Dec-2-enoyl-CoA + FADH2 | cytosol | 1.3.99.3 | WP_092579246.1 | -
ACACT6r: Acetyl-CoA C-acyltransferase (dodecanoyl-CoA) (r) | Acetyl-CoA + Dodecanoyl-CoA (n-C12:0CoA) ⇌ 3-Oxotetradecanoyl-CoA + CoA | cytosol | 2.3.1.9 | WP_092580040.1 | -
HACD6: 3-hydroxyacyl-CoA dehydrogenase (3-oxotetradecanoyl-CoA) | 3-Oxotetradecanoyl-CoA + H+ + NADH ⇌ (S)-3-Hydroxytetradecanoyl-CoA + NAD+ | cytosol | 1.1.1.35 | WP_092580003.1 or WP_092580041.1 | -
ECOAH6: 3-hydroxyacyl-CoA dehydratase (3-hydroxytetradecanoyl-CoA) | (S)-3-Hydroxytetradecanoyl-CoA ⇌ H2O + Trans-Tetradec-2-enoyl-CoA | cytosol | 4.2.1.74 | WP_092574409.1 | -
ACOAD6f: Acyl-CoA dehydrogenase (tetradecanoyl-CoA) | FAD + Tetradecanoyl-CoA (n-C14:0CoA) ⇌ FADH2 + Trans-Tetradec-2-enoyl-CoA | cytosol | 1.3.99.3 | WP_092579246.1 | -
CTECOAI6: 3-cis-2-trans-enoyl-CoA isomerase | Tetradecenoyl-CoA (n-C14:1CoA) ⇌ Trans-Tetradec-2-enoyl-CoA | cytosol | 5.3.3.8 | WP_092574409.1 | -
ACACT7r: Acetyl-CoA C-acyltransferase (tetradecanoyl-CoA) (r) | Acetyl-CoA + Tetradecanoyl-CoA (n-C14:0CoA) ⇌ 3-Oxohexadecanoyl-CoA + CoA | cytosol | 2.3.1.9 | WP_092580040.1 | -
HACD7: 3-hydroxyacyl-CoA dehydrogenase (3-oxohexadecanoyl-CoA) | 3-Oxohexadecanoyl-CoA + H+ + NADH ⇌ (S)-3-Hydroxyhexadecanoyl-CoA + NAD+ | cytosol | 1.1.1.35 | WP_092580003.1 or WP_092580041.1 | -
ECOAH7: 3-hydroxyacyl-CoA dehydratase (3-hydroxyhexadecanoyl-CoA) | (S)-3-Hydroxyhexadecanoyl-CoA ⇌ H2O + Trans-Hexadec-2-enoyl-CoA | cytosol | 4.2.1.74 | WP_092574409.1 | -
ACOAD7f: Acyl-CoA dehydrogenase (hexadecanoyl-CoA) | FAD + Palmitoyl-CoA (n-C16:0CoA) ⇌ FADH2 + Trans-Hexadec-2-enoyl-CoA | cytosol | 1.3.99.3 | WP_092579246.1 | -
CTECOAI7: 3-cis-2-trans-enoyl-CoA isomerase | Hexadecenoyl-CoA (n-C16:1CoA) ⇌ Trans-Hexadec-2-enoyl-CoA | cytosol | 5.3.3.8 | WP_092574409.1 | -
ACACT8r: Acetyl-CoA acyltransferase (hexadecanoyl-CoA), (r) | 3-Oxooctadecanoyl-CoA + CoA ⇌ Acetyl-CoA + Palmitoyl-CoA (n-C16:0CoA) | cytosol | - | - | -
ACCOAC: Acetyl-CoA carboxylase | Acetyl-CoA + ATP + Bicarbonate → ADP + H+ + Malonyl-CoA + Phosphate | cytosol | 6.4.1.2 | WP_092578579.1 or (WP_092574974.1 and WP_092576477.1 and WP_092577409.1 and WP_092577572.1) | -
MCOATA: Malonyl-CoA-ACP transacylase | Acyl carrier protein + Malonyl-CoA ⇌ CoA + Malonyl-[acyl-carrier protein] | cytosol | 2.3.1.86 | WP_092573991.1 or (WP_009778413.1 and WP_092573991.1) | -
KAS14: Beta-ketoacyl-ACP synthase | Acetyl-ACP + H+ + Malonyl-[acyl-carrier protein] → Acyl carrier protein + Acetoacetyl-ACP + CO2 | cytosol | 2.3.1.86 | WP_092574976.1 or WP_092575070.1 or (WP_092575070.1 and WP_092579306.1) | -
ACOATA: Acetyl-CoA ACP transacylase | Acyl carrier protein + Acetyl-CoA ⇌ Acetyl-ACP + CoA | cytosol | 2.3.1.86 | WP_092574976.1 or WP_092575070.1 or WP_092579306.1 or WP_092580061.1 or (WP_009778413.1 and WP_092580061.1) | -
KAS15: Beta-ketoacyl-ACP synthase (2) | Acetyl-CoA + H+ + Malonyl-[acyl-carrier protein] → Acetoacetyl-ACP + CO2 + CoA | cytosol | 2.3.1.180 | WP_092574976.1 or WP_092575070.1 or WP_092580061.1 or (WP_092575070.1 and WP_092579306.1) | -
KAS16: 3-hydroxy-myristoyl-ACP synthesis | Dodecanoyl-ACP (n-C12:0ACP) + 2 H+ + Malonyl-[acyl-carrier protein] + NADPH → (R)-3-Hydroxytetradecanoyl-[acyl-carrier protein] + Acyl carrier protein + CO2 + NADP+ | cytosol | - | (WP_092575070.1 and WP_092578447.1) or (WP_092575070.1 and WP_092578447.1 and WP_092579306.1) or (WP_092575070.1 and WP_092579306.1 and WP_092580700.1) | -
MACPD: Malonyl-ACP decarboxylase | H+ + Malonyl-[acyl-carrier protein] → Acetyl-ACP + CO2 | cytosol | 4.1.1.87 | WP_092574976.1 or WP_092575070.1 | -
ACOAD5f: Acyl-CoA dehydrogenase (dodecanoyl-CoA) | Dodecanoyl-CoA (n-C12:0CoA) + FAD → Trans-Dodec-2-enoyl-CoA + FADH2 | cytosol | 1.3.99.3 | WP_092579246.1 | -
ECOAH5: 3-hydroxyacyl-CoA dehydratase (3-hydroxydodecanoyl-CoA) | (S)-3-Hydroxydodecanoyl-CoA ⇌ Trans-Dodec-2-enoyl-CoA + H2O | cytosol | 4.2.1.74 | WP_092574409.1 | -
ACOAD8f: Acyl-CoA dehydrogenase (octadecanoyl-CoA) | FAD + Stearoyl-CoA (n-C18:0CoA) ⇌ FADH2 + Trans-Octadec-2-enoyl-CoA | cytosol | - | WP_092579246.1 | -
CTECOAI8: 3-cis-2-trans-enoyl-CoA isomerase | Octadecenoyl-CoA (n-C18:1CoA) ⇌ Trans-Octadec-2-enoyl-CoA | cytosol | 5.3.3.8 | WP_092574409.1 | -
ECOAH8: 3-hydroxyacyl-CoA dehydratase (3-hydroxyoctadecanoyl-CoA) | (S)-3-Hydroxyoctadecanoyl-CoA ⇌ H2O + Trans-Octadec-2-enoyl-CoA | cytosol | 4.2.1.134 | WP_092574409.1 | -
HACD5: 3-hydroxyacyl-CoA dehydrogenase (3-oxododecanoyl-CoA) | 3-Oxododecanoyl-CoA + H+ + NADH ⇌ (S)-3-Hydroxydodecanoyl-CoA + NAD+ | cytosol | 1.1.1.35 | WP_092580003.1 or WP_092580041.1 | -
HACD8: 3-hydroxyacyl-CoA dehydrogenase (3-oxooctadecanoyl-CoA), peroxisomal | 3-Oxooctadecanoyl-CoA + H+ + NADH ⇌ (S)-3-Hydroxyoctadecanoyl-CoA + NAD+ | cytosol | 1.1.1.35 | WP_092580003.1 | -
HACD8i: 3-hydroxyacyl-CoA dehydrogenase (3-oxooctadecanoyl-CoA) | (S)-3-Hydroxyoctadecanoyl-CoA + NAD+ → 3-Oxooctadecanoyl-CoA + H+ + NADH | cytosol | 1.1.1.35 | - | -